Notch signaling pathway - Bos taurus (cow)
KEGG pathway bta04330
Organism: Bos taurus (cow) (Eukaryotes > Animals > Mammals > Artiodactyla)
Derived from the reference map by orthology, which does not show that the pathway is active here.
Class: Environmental Information Processing > Signal transduction

The Notch signaling pathway is an evolutionarily conserved, intercellular signaling mechanism essential for proper embryonic development in all metazoan organisms in the Animal kingdom. The Notch proteins (Notch1-Notch4 in vertebrates) are single-pass receptors that are activated by the Delta (or Delta-like) and Jagged/Serrate families of membrane-bound ligands. They are transported to the plasma membrane as cleaved, but otherwise intact polypeptides. Interaction with ligand leads to two additional proteolytic cleavages that liberate the Notch intracellular domain (NICD) from the plasma membrane. The NICD translocates to the nucleus, where it forms a complex with the DNA binding protein CSL, displacing a histone deacetylase (HDAc)-co-repressor (CoR) complex from CSL. Components of an activation complex, such as MAML1 and histone acetyltransferases (HATs), are recruited to the NICD-CSL complex, leading to the transcriptional activation of Notch target genes.

Interactions and regulation (reference wiring, genes placed by orthology)
MFNG/LFNG/RFNG activates and inhibits NOTCH1 group (NOTCH1, NOTCH2, NOTCH3, NOTCH4).
NOTCH1 group activates DTX1 group (DTX1, DTX3L, DTX3, DTX4, DTX2).
NOTCH1 group is linked to RBPJL/RBPJ via Notch intracellular domain.
RBPJL/RBPJ induces expression of HES1/HES5, PTCRA and HEY1/HEYL/HEY2.
RBPJL/RBPJ binds SNW1.
DLL3/DLL4/DLL1 activates NOTCH1 group.
JAG1/JAG2 activates and inhibits NOTCH1 group.
ADAM17 activates NOTCH1 group.
NUMBL/NUMB inhibits NOTCH1 group.
ITCH/100299705 [ITCH] inhibits NOTCH1 group by ubiquitination.
The complex of APH1B/APH1A + PSEN1/PSEN2 + PSENEN + NCSTN activates NOTCH1 group.
The complex of EP300 group (EP300, CREBBP, KAT2B, KAT2A) + MAML1/MAML2/MAML3 activates RBPJL/RBPJ.
DVL1/DVL3/DVL2 inhibits NOTCH1 group.
SPEN inhibits RBPJL/RBPJ.
The complex of HDAC1/HDAC2 + CTBP2/CTBP1 inhibits RBPJL/RBPJ.
HES1 inhibits RBPJL/RBPJ.
The complex of HDAC1/HDAC2 + TLE7 group (TLE7, TLE4, TLE6, TLE3, TLE2) inhibits RBPJL/RBPJ.
The complex of HDAC1/HDAC2 + CIRSR + NCOR2 inhibits RBPJL/RBPJ.
ATXN1L/ATXN1 inhibits RBPJL/RBPJ.

Genes
DVL1 (523325): segment polarity protein dishevelled homolog DVL-1 [K02353]
DVL3 (539203): segment polarity protein dishevelled homolog DVL-3 isoform X2 [K02353]
DVL2 (614312): segment polarity protein dishevelled homolog DVL-2 [K02353]
NOTCH1 (767866): neurogenic locus notch homolog protein 1 isoform X1 [K02599]
CTBP2 (281730): C-terminal-binding protein 2 [K04496; EC 1.1.1.428]
CTBP1 (513131): C-terminal-binding protein 1 isoform X1 [K04496; EC 1.1.1.428]
TLE7 (505120): transducin-like enhancer protein 7 isoform X2 [K04497]
TLE4 (508893): transducin-like enhancer protein 4 [K04497]
TLE6 (511478): transducin-like enhancer protein 6 isoform X1 [K04497]
TLE3 (514326): transducin-like enhancer protein 3 [K04497]
TLE2 (533595): transducin-like enhancer protein 2 isoform X3 [K04497]
EP300 (112446776): histone acetyltransferase p300 [K04498; EC 2.3.1.48]
CREBBP (505453): CREB-binding protein [K04498; EC 2.3.1.48]
PSEN1 (282705): presenilin-1 [K04505; EC 3.4.23.-]
PSEN2 (282010): presenilin-2 [K04522; EC 3.4.23.-]
100299705: LOW QUALITY PROTEIN: E3 ubiquitin-protein ligase Itchy homolog [K05632; EC 2.3.2.26]
ITCH (508431): E3 ubiquitin-protein ligase Itchy homolog [K05632; EC 2.3.2.26]
MFNG (505267): beta-1,3-N-acetylglucosaminyltransferase manic fringe [K05948; EC 2.4.1.222]
LFNG (516209): beta-1,3-N-acetylglucosaminyltransferase lunatic fringe precursor [K05948; EC 2.4.1.222]
RFNG (532242): beta-1,3-N-acetylglucosaminyltransferase radical fringe isoform X3 [K05948; EC 2.4.1.222]
DLL3 (505993): delta-like protein 3 precursor [K06051]
DLL4 (518746): delta-like protein 4 precursor [K06051]
DLL1 (788775): delta-like protein 1 [K06051]
JAG1 (783681): protein jagged-1 precursor [K06052]
RBPJL (540059): recombining binding protein suppressor of hairless-like protein [K06053]
RBPJ (767928): recombining binding protein suppressor of hairless [K06053]
HES1 (539547): transcription factor HES-1 [K06054]
HES5 (787633): transcription factor HES-5 [K06055]
PTCRA (513669): pre T-cell antigen receptor alpha precursor [K06056]
NUMBL (510973): numb-like protein [K06057]
NUMB (512187): protein numb homolog [K06057]
DTX1 (512873): E3 ubiquitin-protein ligase DTX1 [K06058; EC 2.3.2.27]
DTX3L (515051): E3 ubiquitin-protein ligase DTX3L [K06058; EC 2.3.2.27]
DTX3 (524779): probable E3 ubiquitin-protein ligase DTX3 [K06058; EC 2.3.2.27]
DTX4 (528508): E3 ubiquitin-protein ligase DTX4 isoform X1 [K06058; EC 2.3.2.27]
DTX2 (532767): probable E3 ubiquitin-protein ligase DTX2 [K06058; EC 2.3.2.27]
ADAM17 (517541): disintegrin and metalloproteinase domain-containing protein 17 isoform X1 [K06059; EC 3.4.24.86]
MAML1 (100336926): mastermind-like protein 1 [K06061]
MAML2 (521194): mastermind-like protein 2 [K06061]
MAML3 (540588): mastermind-like protein 3 isoform X1 [K06061]
KAT2B (407215): histone acetyltransferase KAT2B isoform X1 [K06062; EC 2.3.1.48]
KAT2A (514420): histone acetyltransferase KAT2A isoform X1 [K06062; EC 2.3.1.48]
SNW1 (326578): SNW domain-containing protein 1 [K06063]
NCOR2 (538549): nuclear receptor corepressor 2 isoform X1 [K06065]
CIRSR (534057): CBF1 interacting corepressor [K06066]
HDAC1 (404126): histone deacetylase 1 [K06067; EC 3.5.1.98]
HDAC2 (407223): histone deacetylase 2 [K06067; EC 3.5.1.98]
PSENEN (493993): presenilin enhancer 2 [K06170]
NCSTN (514929): nicastrin [K06171]
APH1B (530913): gamma-secretase subunit APH-1 [K06172]
APH1A (539247): gamma-secretase subunit APH-1 [K06172]
HEY1 (408005): hairy/enhancer-of-split related with YRPW motif protein 1 [K09091]
HEYL (538609): hairy/enhancer-of-split related with YRPW motif-like protein [K09091]
HEY2 (538619): hairy/enhancer-of-split related with YRPW motif protein 2 [K09091]
NOTCH2 (513730): neurogenic locus notch homolog protein 2 isoform X1 [K20994]
NOTCH3 (789485): neurogenic locus notch homolog protein 3 [K20995]
NOTCH4 (536128): neurogenic locus notch homolog protein 4 precursor [K20996]
JAG2 (517405): protein jagged-2 isoform X1 [K21635]
ATXN1L (521025): ataxin-1 [K23616]
ATXN1 (616399): ataxin-1 [K23616]
SPEN (513692): LOW QUALITY PROTEIN: msx2-interacting protein [K25100]
